Pentose and glucuronate interconversions - Methylococcus geothermalis
KEGG pathway metu00040
Organism: Methylococcus geothermalis (Prokaryotes > Bacteria > other Gammaproteobacteria > Methylococcus)
Projected from a reference pathway through KEGG orthologs, so not all of it need apply to this organism.
Class: Metabolism > Carbohydrate metabolism

Reactions
  UDP-glucose <=> UDP-glucuronate. UDP-glucose + H2O + 2 NAD+ <=> UDP-glucuronate + 2 NADH + 2 H+ (R00286, EC 1.1.1.22). Catalysed by UDPglucose 6-dehydrogenase: GNH96_05490.
  D-Glucose 1-phosphate => UDP-glucose. UTP + D-Glucose 1-phosphate <=> Diphosphate + UDP-glucose (R00289, EC 2.7.7.9). Catalysed by UTP--glucose-1-phosphate uridylyltransferase: galU (GNH96_06365).
  D-Xylose => D-Xylonolactone. D-Xylose + NAD+ <=> D-Xylonolactone + NADH + H+ (R01429, EC 1.1.1.121, 1.1.1.175). Catalysed by D-xylose 1-dehydrogenase (NADP+, D-xylono-1,5-lactone-forming): GNH96_02540.
  D-Xylose => D-Xylonolactone. D-Xylose + NADP+ <=> D-Xylonolactone + NADPH + H+ (R01430, EC 1.1.1.179). Catalysed by D-xylose 1-dehydrogenase (NADP+, D-xylono-1,5-lactone-forming): GNH96_02540.
  D-Ribulose 5-phosphate <=> D-Xylulose 5-phosphate (R01529, EC 5.1.3.1). Catalysed by ribulose-phosphate 3-epimerase: GNH96_05090.

Compounds on the reference map, across all species
Pyruvate; 2-Oxoglutarate; UDP-glucose; D-Glucose 1-phosphate; Glycerone phosphate; Glycerol; UDP-glucuronate; D-Xylose; D-Glucuronate; D-Ribulose 5-phosphate; 2-Dehydro-3-deoxy-D-gluconate; D-Arabinose; D-Xylulose 5-phosphate; L-Arabinose; Glycolaldehyde; D-Ribulose; D-Xylulose; L-Xylulose; D-Galacturonate; Xylitol; 2,5-Dioxopentanoate; Pectate; Ribitol; D-Lyxose; D-Xylonate; L-Ribulose; D-Mannonate; L-Arabitol; D-Tagaturonate; 3-Dehydro-L-gulonate; Pectin; CDP-ribitol; L-Gulonate; D-Altronate; D-Fructuronate; D-Ribitol 5-phosphate; L-Ribulose 5-phosphate; L-Lyxose; D-Arabitol; D-Xylonolactone; Digalacturonate; L-Glyceraldehyde; D-Xylono-1,4-lactone; beta-D-Glucuronoside; L-Xylulose 5-phosphate; 2-Dehydro-3-deoxy-D-xylonate; 5-Dehydro-4-deoxy-D-glucuronate; (4S)-4,6-Dihydroxy-2,5-dioxohexanoate; (4R,5S)-4,5,6-Trihydroxy-2,3-dioxohexanoate; D-Glucuronate 1-phosphate; L-Xylonate; L-Lyxonate; 4-(4-Deoxy-alpha-D-gluc-4-enuronosyl)-D-galacturonate; L-Xylulose 1-phosphate; 3-Dehydro-L-gulonate 6-phosphate; L-Galactonate; 2-Dehydro-3-deoxy-L-galactonate; D-Ribulose 1-phosphate; 4-Deoxy-L-threo-hex-4-enopyranuronate

Related pathways
  Glycolysis / Gluconeogenesis; Citrate cycle (TCA cycle); Pentose phosphate pathway; Galactose metabolism; Ascorbate and aldarate metabolism; Starch and sucrose metabolism; Amino sugar and nucleotide sugar metabolism; Glycerolipid metabolism; Inositol phosphate metabolism; Riboflavin metabolism
